Mycolic acid biosynthesis in Micromonospora endolithica

Class: Lipid metabolism. Proteins placed by automatic annotation (unreviewed entries).

Member: enoyl-[acyl-carrier-protein] reductase (NADH) (EC 1.3.1.9). Genes: fabI (D7223_02155, A0A3A9ZSZ5)
  a 2,3-saturated acyl-[ACP] + NAD(+) = a (2E)-enoyl-[ACP] + NADH + H(+) [RHEA:10240]
